A KEGG organism pathway
Organism: Serratia ureilytica (Prokaryotes > Bacteria > Enterobacteria > Serratia)
The steps and any description are KEGG's general ones. This genome's genes are matched to them by orthology.

Reactions:
* 1-Hydroxymethylnaphthalene => 1-Naphthaldehyde. 1-Hydroxymethylnaphthalene + NAD+ <=> 1-Naphthaldehyde + NADH + H+ (R06917, EC 1.1.1.1). Catalysed by S-(hydroxymethyl)glutathione dehydrogenase / alcohol dehydrogenase: J0X03_16065; acetaldehyde dehydrogenase / alcohol dehydrogenase: adhE (J0X03_10380); alcohol dehydrogenase, propanol-preferring: adhP (J0X03_12040).
* (2-Naphthyl)methanol => 2-Naphthaldehyde. (2-Naphthyl)methanol + NAD+ <=> 2-Naphthaldehyde + NADH + H+ (R06927, EC 1.1.1.1). Catalysed by S-(hydroxymethyl)glutathione dehydrogenase / alcohol dehydrogenase: J0X03_16065; acetaldehyde dehydrogenase / alcohol dehydrogenase: adhE; alcohol dehydrogenase, propanol-preferring: adhP.

Name of this pathway: Naphthalene degradation - Serratia ureilytica
KEGG pathway suri00626
Class: Metabolism > Xenobiotics biodegradation and metabolism
